A KEGG organism pathway
Organism: Sphingomonas melonis (Prokaryotes > Bacteria > Alphaproteobacteria > Sphingomonas)
Derived from the reference map by orthology, which does not show that the pathway is active here.

## Reactions
Crotonoyl-CoA => (S)-3-Hydroxybutanoyl-CoA. (S)-3-Hydroxybutanoyl-CoA <=> Crotonoyl-CoA + H2O (R03026, EC 4.2.1.17). Catalysed by enoyl-CoA hydratase: BJP26_12920.
Thiobenzamide => Thiobenzamide S-oxide. Thiobenzamide + Oxygen + NADPH + H+ <=> Thiobenzamide S-oxide + NADP+ + H2O (R07836, EC 1.14.13.-). Catalysed by monooxygenase: BJP26_17125.
Thiobenzamide S-oxide => Thiobenzamide S,S-dioxide. Thiobenzamide S-oxide + NADPH + H+ + Oxygen <=> Thiobenzamide S,S-dioxide + NADP+ + H2O (R07837, EC 1.14.13.-). Catalysed by monooxygenase: BJP26_17125.
Benzamide => Benzoate. Benzamide + H2O <=> Benzoate + Ammonia (R05590, EC 3.5.1.4). Catalysed by amidase: BJP26_15985, BJP26_10295.

Name of this pathway: Aminobenzoate degradation - Sphingomonas melonis
KEGG pathway smy00627
Class: Metabolism > Xenobiotics biodegradation and metabolism
